Riboflavin biosynthesis in Halopseudomonas phragmitis

Class: Cofactor biosynthesis. Proteins placed by automatic annotation (unreviewed entries).

Sub-pathway: 2-hydroxy-3-oxobutyl phosphate from D-ribulose 5-phosphate
Step 1 of 1: 3,4-dihydroxy-2-butanone-4-phosphate synthase (EC 4.1.99.12). Genes: ribB (BVH74_03165, A0A1V0B1N4), ribB (BVH74_17080, A0A1V0B8Z2)
  D-ribulose 5-phosphate = (2S)-2-hydroxy-3-oxobutyl phosphate + formate + H(+) [RHEA:18457]

Sub-pathway: 5-amino-6-(D-ribitylamino)uracil from GTP
Step 1 of 4: GTP cyclohydrolase II (EC 3.5.4.25). Genes: ribA (BVH74_03130, A0A1V0B1K1)
  GTP + 4 H2O = 2,5-diamino-6-hydroxy-4-(5-phosphoribosylamino)-pyrimidine + formate + 2 phosphate + 3 H(+) [RHEA:23704]
Step 2 of 4: diaminohydroxyphosphoribosylaminopyrimidine deaminase (EC 3.5.4.26); 5-amino-6-(5-phosphoribosylamino)uracil reductase (EC 1.1.1.193). Genes: BVH74_03180 (A0A1V0B9U1)
  2,5-diamino-6-hydroxy-4-(5-phosphoribosylamino)-pyrimidine + H2O + H(+) = 5-amino-6-(5-phospho-D-ribosylamino)uracil + NH4(+) [RHEA:21868]
  5-amino-6-(5-phospho-D-ribitylamino)uracil + NADP(+) = 5-amino-6-(5-phospho-D-ribosylamino)uracil + NADPH + H(+) [RHEA:17845]

Sub-pathway: riboflavin from 2-hydroxy-3-oxobutyl phosphate and 5-amino-6-(D-ribitylamino)uracil
Step 1 of 2: 6,7-dimethyl-8-ribityllumazine synthase (EC 2.5.1.78). Genes: ribH (BVH74_03160, A0A1V0B209)
  (2S)-2-hydroxy-3-oxobutyl phosphate + 5-amino-6-(D-ribitylamino)uracil = 6,7-dimethyl-8-(1-D-ribityl)lumazine + phosphate + 2 H2O + H(+) [RHEA:26152]
